Organism: Medicago truncatula
Source: MapMan bin assignment (PLAZA 5.0)

Genes assigned to this bin (1):
- Medtr8g099665

MapMan bin: Cytoskeleton organisation > plastid movement > actin filament-bundling factor (THRUMIN)
Identifier: 20.5.3
Parent bin: Cytoskeleton organisation > plastid movement
